Gut microbiome atlas model msp_0201: genome-scale metabolic model of Akkermansia sp. KLE1605 (metagenomic species pangenome msp_0201)
An automatically built model of a metagenomic species pangenome from the Human Gut Microbiome Atlas. It has no gene rules.

The model has 1793 reactions, 1687 metabolites and 0 genes. Metabolites by compartment: cytosol 1534, boundary 149, extracellular 3, extracellularC 1.
The model file names no subsystems; reactions are grouped by the subsystem or pathway that their identifiers have in BiGG, VMH, KEGG or MetaCyc, so a group may be only a fragment of its pathway.

Subsystems (reactions, genes):
- Reactions with no subsystem: 555, 0
- Transport: 161, 0
- Exchange and demand reactions: 140, 0
- Purine metabolism: 71, 0
- Pyrimidine metabolism: 54, 0
- Fatty acid biosynthesis: 46, 0
- Arginine and proline metabolism: 33, 0
- Porphyrin and chlorophyll metabolism: 28, 0
- Nicotinate and nicotinamide metabolism: 21, 0
- Cysteine and methionine metabolism: 21, 0
- Glycine, serine and threonine metabolism: 21, 0
- Glycolysis / Gluconeogenesis: 20, 0
- Phenylalanine, tyrosine and tryptophan biosynthesis: 20, 0
- Ubiquinone and other terpenoid-quinone biosynthesis: 20, 0
- Galactose metabolism: 19, 0
- Aminoacyl-tRNA biosynthesis: 18, 0
- Alanine, aspartate and glutamate metabolism: 16, 0
- Folate biosynthesis: 16, 0
- Valine, leucine and isoleucine degradation: 16, 0
- Terpenoid backbone biosynthesis: 16, 0
- Pantothenate and CoA biosynthesis: 15, 0
- Starch and sucrose metabolism: 15, 0
- One carbon pool by folate: 15, 0
- Lipopolysaccharide biosynthesis: 15, 0
- Lysine biosynthesis: 14, 0
- Pentose phosphate pathway: 14, 0
- Citrate cycle (TCA cycle): 13, 0
- Valine, leucine and isoleucine biosynthesis: 13, 0
- Glycerolipid metabolism: 13, 0
- Amino sugar and nucleotide sugar metabolism: 12, 0
- Glycerophospholipid metabolism: 12, 0
- Fatty acid elongation: 12, 0
- Tryptophan metabolism: 11, 0
- Fructose and mannose metabolism: 11, 0
- Histidine metabolism: 11, 0
- Drug metabolism - other enzymes: 11, 0
- Riboflavin metabolism: 10, 0
- Pyruvate metabolism: 10, 0
- Vitamin B6 metabolism: 10, 0
- Thiamine metabolism: 9, 0
- Phenylalanine metabolism: 9, 0
- Glyoxylate and dicarboxylate metabolism: 8, 0
- Pentose and glucuronate interconversions: 8, 0
- Fatty Acid Degradation: 8, 0
- Peptidoglycan biosynthesis: 8, 0
- Glutathione metabolism: 7, 0
- Nitrogen metabolism: 6, 0
- Streptomycin biosynthesis: 6, 0
- Propanoate metabolism: 6, 0
- Sphingolipid metabolism: 6, 0
- Ascorbate and aldarate metabolism: 5, 0
- Methane metabolism: 5, 0
- Biotin metabolism: 5, 0
- Benzoate degradation: 5, 0
- Butanoate metabolism: 5, 0
- D-Glutamine and D-glutamate metabolism: 4, 0
- beta-Alanine metabolism: 4, 0
- Sulfur metabolism: 4, 0
- Tyrosine metabolism: 4, 0
- Lipoic acid metabolism: 4, 0
- Taurine and hypotaurine metabolism: 3, 0
- D-Alanine metabolism: 3, 0
- Carotenoid biosynthesis: 3, 0
- Steroid hormone biosynthesis: 3, 0
- Aminobenzoate degradation: 3, 0
- Lysine degradation: 3, 0
- D-Arginine and D-ornithine metabolism: 3, 0
- Selenocompound metabolism: 3, 0
- Chloroalkane and chloroalkene degradation: 3, 0
- alpha-Linolenic acid metabolism: 3, 0
- Nitrotoluene degradation: 3, 0
- Steroid biosynthesis: 2, 0
- Carbon fixation in photosynthetic organisms: 2, 0
- Inositol phosphate metabolism: 2, 0
- Cyanoamino acid metabolism: 2, 0
- Phosphonate and phosphinate metabolism: 2, 0
- enterobacterial common antigen biosynthesis: 2, 0
- Ether lipid metabolism: 2, 0
- Phenylpropanoid biosynthesis: 2, 0
- Butirosin and neomycin biosynthesis: 2, 0
- Arachidonic acid metabolism: 2, 0
- adenosylcobalamin biosynthesis II (aerobic): 2, 0
- glycine betaine biosynthesis IV (from glycine): 2, 0
- Sesquiterpenoid and triterpenoid biosynthesis: 2, 0
- tetrahydropteridine recycling: 2, 0
- Geraniol degradation: 2, 0
- superpathway of fatty acid biosynthesis II (plant): 2, 0
- Retinol metabolism: 2, 0
- (aminomethyl)phosphonate degradation: 1, 0
- pyruvate fermentation to acetate and lactate I: 1, 0
- superoxide radicals degradation: 1, 0
- Carbon fixation pathways in prokaryotes: 1, 0
- superpathway of chorismate metabolism: 1, 0
- S-methyl-5-thio-alpha-D-ribose 1-phosphate degradation II: 1, 0
- choline-O-sulfate degradation: 1, 0
- superpathway of (Kdo)2-lipid A biosynthesis: 1, 0
- succinoglycan biosynthesis: 1, 0
- D-arabinose degradation II: 1, 0
- sedoheptulose bisphosphate bypass: 1, 0
- Synthesis and degradation of ketone bodies: 1, 0
- L-lysine biosynthesis I: 1, 0
- C5-Branched dibasic acid metabolism: 1, 0
- superpathway of seleno-compound metabolism: 1, 0
- Caprolactam degradation: 1, 0
- lactose degradation II: 1, 0
- Polycyclic aromatic hydrocarbon degradation: 1, 0
- Xylene degradation: 1, 0
- Ethylbenzene degradation: 1, 0
- Styrene degradation: 1, 0
- poly(ribitol phosphate) wall teichoic acid biosynthesis I (B. subtilis): 1, 0
- superpathway of ergosterol biosynthesis I: 1, 0
- Limonene and pinene degradation: 1, 0
- Isoflavonoid biosynthesis: 1, 0
- Biosynthesis of ansamycins: 1, 0
- Bisphenol degradation: 1, 0
- colanic acid building blocks biosynthesis: 1, 0
- fluoroacetate and fluorothreonine biosynthesis: 1, 0
- oxalate degradation II: 1, 0
- long-chain fatty acid activation: 1, 0
- hydrogen oxidation II (aerobic, NAD): 1, 0
- N-Glycan biosynthesis: 1, 0
- Glycosphingolipid biosynthesis - ganglio series: 1, 0
- Penicillin and cephalosporin biosynthesis: 1, 0
- hydrogen oxidation III (anaerobic, NADP): 1, 0
- UREA CYCLE: 1, 0
- vancomycin resistance I: 1, 0
- Biosynthesis of unsaturated fatty acids: 1, 0
- Tropane, piperidine and pyridine alkaloid biosynthesis: 1, 0
- heptadecane biosynthesis: 1, 0
- 9-decynoate biosynthesis: 1, 0
- superpathway of cytosolic glycolysis (plants), pyruvate dehydrogenase and TCA cycle: 1, 0
- palmitate biosynthesis I (animals and fungi): 1, 0
- superpathway of branched chain amino acid biosynthesis: 1, 0
- superpathway of phospholipid biosynthesis I (bacteria): 1, 0
- Drug metabolism - cytochrome P450: 1, 0
- sulfide oxidation III (persulfide dioxygenase): 1, 0
- ketogluconate metabolism: 1, 0
- ATP biosynthesis: 1, 0
- L-leucine degradation I: 1, 0

Biomass reaction Biomass_Bacteria: 54.613 H2O + 59.98 ATP + 0.001787 NAD + 4.5e-05 NADH + 0.000335 NADPH + 0.000112 NADP + 0.000168 CoA + 0.01128 NH3 + 0.000223 FAD + 0.000223 Pyridoxal phosphate + 0.000223 S-Adenosyl-L-methionine + 0.000279 Acetyl-CoA + 0.2557 L-Glutamate + 0.000223 Heme + 0.003008 Mn2+ + 0.5953 Glycine + 0.003008 Zn2+ + 0.4991 L-Alanine + 0.2091 GTP + 0.3334 L-Lysine + 0.2342 L-Aspartate + 0.000223 GSH + 0.00376 Sulfate + 0.2874 L-Arginine + 0.1298 CTP + 0.2557 L-Glutamine + 0.2097 L-Serine + 0.000223 TPP + 0.003008 Cu2+ + 0.1493 L-Methionine + 0.1401 UTP + 0.004512 Ca2+ + 0.05523 L-Tryptophan + 0.18 L-Phenylalanine + 0.134 L-Tyrosine + 3.1e-05 Malonyl-CoA + 9.8e-05 Succinyl-CoA + 0.08899 L-Cysteine + 0.000223 Tetrahydrofolate + 0.004512 Cl- + 0.4378 L-Leucine + 0.02481 dATP + 0.03327 Putrescine + 0.0921 L-Histidine + 0.000223 5-10-Methylenetetrahydrofolate + 0.2148 L-Proline + 0.2342 L-Asparagine + 0.003008 Co2+ + 0.4119 L-Valine + 0.2465 L-Threonine + 0.000223 10-Formyltetrahydrofolate + 0.000223 Chorismate + 0.000223 Riboflavin + 0.02561 dGTP + 0.007519 Mg + 0.006744 Spermidine + 0.2823 L-Isoleucine + 0.000223 5-Methyltetrahydrofolate + 0.02561 dCTP + 0.02481 TTP + 0.000223 Siroheme + 5.5e-05 Bactoprenyl diphosphate + 0.006767 Fe2+ + 0.006767 fe3 + 0.001345 two linked disacharide tripeptide murein units (uncrosslinked, middle of chain) + 0.000605 two disacharide linked murein units, tripeptide crosslinked tetrapeptide (A2pm->D-ala) (middle of chain) + 0.005381 two linked disacharide tetrapeptide murein units (uncrosslinked, middle of chain) + 0.005448 two disacharide linked murein units, tetrapeptide corsslinked tetrapeptide (A2pm->D-ala) (middle of chain) + 0.000673 three disacharide linked murein units (tetrapeptide crosslinked tetrapeptide (A2pm->D-ala) & tetrapeptide corsslinked tetrapeptide (A2pm->D-ala)) (middle of chain) => 59.81 ADP + 58.8062 Phosphate + 0.7498 PPi + 59.81 H+ + Biomass